A KEGG organism pathway
Organism: Planctellipticum variicoloris (Prokaryotes > Bacteria > Planctomycetota > Planctellipticum)
Genes are placed on KEGG's reference pathway by orthology. The organism may not use every step.

## Interactions and regulation (reference wiring, genes placed by orthology)
Key: -> activation, -| inhibition, => induced expression, =| repressed expression, --- binding, -+- dissociation, ..> indirect effect, -/- lost interaction, ... state change.
SH412_000778 [moaD]/SH412_001706 [moaD]/SH412_001965 [moaD] -> SH412_000779 [MOCS2B]
thiS -> SH412_004671 [thiF]

## Genes
SH412_003733: cysteine desulfurase [K04487; EC 2.8.1.7]
SH412_004882: cysteine desulfurase [K04487; EC 2.8.1.7]
SH412_005220: cysteine desulfurase [K04487; EC 2.8.1.7]
mnmA (SH412_004052): tRNA 2-thiouridine(34) synthase MnmA [K00566; EC 2.8.1.13]
SH412_000779: molybdenum cofactor biosynthesis protein MoaE [K03635; EC 2.8.1.12]
moaA (SH412_000780): GTP 3',8-cyclase MoaA [K03639; EC 4.1.99.22]
SH412_000778: MoaD/ThiS family protein [K03636]
SH412_001706: MoaD/ThiS family protein [K03636]
SH412_001965: MoaD/ThiS family protein [K03636]
moaC (SH412_005403): cyclic pyranopterin monophosphate synthase MoaC [K03637; EC 4.6.1.17]
mog (SH412_001296): molybdopterin adenylyltransferase [K03831; EC 2.7.7.75]
thiS (SH412_003837): sulfur carrier protein ThiS [K03154]
SH412_004671: ThiF family adenylyltransferase [K03148; EC 2.7.7.73]

This pathway is Sulfur relay system - Planctellipticum variicoloris.
KEGG pathway pvar04122
Class: Genetic Information Processing > Folding, sorting and degradation

Ubiquitin and ubiquitin-like proteins (Ubls) are signalling messengers that control many cellular functions, such as cell proliferation, apoptosis, and DNA repair. It is suggested that Ub-protein modification evolved from prokaryotic sulfurtransfer systems. Molybdenum cofactor (Moco) and thiamin are sulfur-containing cofactors whose biosynthesis includes a key sulfur transfer step that uses unique sulfur carrier proteins, MoaD and ThiS. Ubiquitin, MoaD, and ThiS are all structurally related proteins whose C-termini are activated through adenylation by homologous E1-like enzymes. s2T biosynthesis may share similar chemistry with Moco and thiamin synthesis. In Saccharomyces cerevisiae, Urm1 and Uba4 function as part of a ubl protein conjugation system, though they have sequence homology to bacterial sulfur-transfer enzymes and the ability to function in sulfur transfer.
